Protoporphyrin-IX biosynthesis in Anthoscopus minutus

Class: Porphyrin-containing compound metabolism. Proteins placed by automatic annotation (unreviewed entries).

Sub-pathway: 5-aminolevulinate from glycine
Step 1 of 1: 5-aminolevulinate synthase (EC 2.3.1.37). Genes: Alas1 (ANTMIN_R11420, A0A7L2E1Q6)
  succinyl-CoA + glycine + H(+) = 5-aminolevulinate + CO2 + CoA [RHEA:12921]

Sub-pathway: coproporphyrinogen-III from 5-aminolevulinate
Step 1 of 4: porphobilinogen synthase (EC 4.2.1.24). Genes: Alad (ANTMIN_R04367, A0A7L2DUL5)
  2 5-aminolevulinate = porphobilinogen + 2 H2O + H(+) [RHEA:24064]
Step 2 of 4: hydroxymethylbilane synthase (EC 2.5.1.61). Genes: Hmbs (ANTMIN_R04698, A0A7L2ENM9)
  4 porphobilinogen + H2O = hydroxymethylbilane + 4 NH4(+) [RHEA:13185]
Step 3 of 4: uroporphyrinogen-III synthase (EC 4.2.1.75). Genes: Uros (ANTMIN_R07273, A0A7L2EE96)
  hydroxymethylbilane = uroporphyrinogen III + H2O [RHEA:18965]
Step 4 of 4: uroporphyrinogen decarboxylase (EC 4.1.1.37). Genes: Urod (ANTMIN_R08059, A0A7L2EJ37)
  uroporphyrinogen III + 4 H(+) = coproporphyrinogen III + 4 CO2 [RHEA:19865]
  uroporphyrinogen I + 4 H(+) = coproporphyrinogen I + 4 CO2 [RHEA:31239]
